A KEGG organism pathway
Organism: Dichelobacter nodosus (Prokaryotes > Bacteria > other Gammaproteobacteria > Dichelobacter)
Genes are placed on KEGG's reference pathway by orthology. The organism may not use every step.

## Reactions
* 1D-myo-Inositol 3-phosphate => myo-Inositol. 1D-myo-Inositol 3-phosphate + H2O <=> myo-Inositol + Orthophosphate (R01187, EC 3.1.3.25). Catalysed by myo-inositol-1(or 4)-monophosphatase: DNO_0803.
* Inositol 1-phosphate => myo-Inositol. Inositol 1-phosphate + H2O <=> myo-Inositol + Orthophosphate (R01185, EC 3.1.3.25). Catalysed by myo-inositol-1(or 4)-monophosphatase: DNO_0803.
* Glycerone phosphate => D-Glyceraldehyde 3-phosphate. D-Glyceraldehyde 3-phosphate <=> Glycerone phosphate (R01015, EC 5.3.1.1). Catalysed by triosephosphate isomerase (TIM): tpiA (DNO_0814).
* myo-Inositol 4-phosphate => myo-Inositol. myo-Inositol 4-phosphate + H2O <=> myo-Inositol + Orthophosphate (R01186, EC 3.1.3.25). Catalysed by myo-inositol-1(or 4)-monophosphatase: DNO_0803.

## Compounds on the reference map, across all species
Acetyl-CoA; D-Glucose 6-phosphate; Glycerone phosphate; D-Glyceraldehyde 3-phosphate; myo-Inositol; D-Glucuronate; 3-Oxopropanoate; 1,2-Diacyl-sn-glycerol; 2,4,6/3,5-Pentahydroxycyclohexanone; Inositol 1-phosphate; 1-Phosphatidyl-D-myo-inositol; Phytic acid; 1D-myo-Inositol 1,4-bisphosphate; 1D-myo-Inositol 1,3,4-trisphosphate; D-myo-Inositol 1,4,5-trisphosphate; 1D-myo-Inositol 1,3,4,5-tetrakisphosphate; 1-Phosphatidyl-1D-myo-inositol 4-phosphate; 1D-myo-Inositol 1,3,4,5,6-pentakisphosphate; myo-Inositol 4-phosphate; D-Bornesitol; L-Bornesitol; 1D-myo-Inositol 3-phosphate; D-myo-Inositol 1,3-bisphosphate; D-myo-Inositol 3,4-bisphosphate; 3D-3,5/4-Trihydroxycyclohexane-1,2-dione; 1D-myo-Inositol 1,3,4,6-tetrakisphosphate; 1D-myo-Inositol 3,4,5,6-tetrakisphosphate; 1-Phosphatidyl-1D-myo-inositol 3-phosphate; D-myo-Inositol 1,2,4,5,6-pentakisphosphate; Inositol 1,2,3,5,6-pentakisphosphate; 1-Phosphatidyl-D-myo-inositol 4,5-bisphosphate; Phosphatidylinositol-3,4,5-trisphosphate; scyllo-Inositol; 2-Deoxy-5-keto-D-gluconic acid; 2-Deoxy-5-keto-D-gluconic acid 6-phosphate; 1-Phosphatidyl-1D-myo-inositol 3,4-bisphosphate; 1D-myo-Inositol 1,4,5,6-tetrakisphosphate; 1-Phosphatidyl-1D-myo-inositol 3,5-bisphosphate; 1-Phosphatidyl-1D-myo-inositol 5-phosphate; 5-Deoxy-D-glucuronate; 1D-chiro-Inositol; 1-Keto-D-chiro-inositol

The pathway described above: Inositol phosphate metabolism - Dichelobacter nodosus
KEGG pathway dno00562
Class: Metabolism > Carbohydrate metabolism
